MapMan bin: Clade-specific metabolism > Brassicaceae > glucosinolate degradation
Species: Elaeis guineensis
Database: MapMan bin assignment (PLAZA 5.0)
Identifier: 30.1.2
Parent bin: Clade-specific metabolism > Brassicaceae
Child terms with annotated genes: Clade-specific metabolism > Brassicaceae > glucosinolate degradation > nitrilase (1)

Clade-specific metabolism > Brassicaceae > glucosinolate degradation > nitrilase (1):
- p5.00_sc00163_p0004
